L-proline biosynthesis in Arabis alpina

Class: Amino-acid biosynthesis. Proteins placed by automatic annotation (unreviewed entries).

Sub-pathway: L-glutamate 5-semialdehyde from L-glutamate
Step 2 of 2: glutamate-5-semialdehyde dehydrogenase (EC 1.2.1.41); glutamate 5-kinase (EC 2.7.2.11). Genes: AALP_Aa5g238400 (A0A087GZ16), AALP_Aa4g182500 (A0A087H417)
  L-glutamate 5-semialdehyde + phosphate + NADP(+) = L-glutamyl 5-phosphate + NADPH + H(+) [RHEA:19541]
  L-glutamate + ATP = L-glutamyl 5-phosphate + ADP [RHEA:14877]

Sub-pathway: L-proline from L-glutamate 5-semialdehyde
Step 1 of 1: pyrroline-5-carboxylate reductase (EC 1.5.1.2). Genes: AALP_Aa8g150400 (A0A087G764)
  L-proline + NADP(+) = (S)-1-pyrroline-5-carboxylate + NADPH + 2 H(+) [RHEA:14109]
  L-proline + NAD(+) = (S)-1-pyrroline-5-carboxylate + NADH + 2 H(+) [RHEA:14105]
